Tricarboxylic acid cycle in Meleagris gallopavo

Class: Carbohydrate metabolism. Proteins placed by automatic annotation (unreviewed entries).

Sub-pathway: isocitrate from oxaloacetate
Step 2 of 2: aconitate hydratase (EC 4.2.1.3). Genes: ACO2 (G1NHQ8)
  citrate = D-threo-isocitrate [RHEA:10336]

Sub-pathway: succinate from succinyl-CoA (ligase route)
Step 1 of 1: succinate--CoA ligase (ADP-forming) (EC 6.2.1.5). Genes: SUCLA2 (G1NQ49)
  succinate + ATP + CoA = succinyl-CoA + ADP + phosphate [RHEA:17661]
Step 1 of 1: succinate--CoA ligase (ADP-forming) (EC 6.2.1.5); succinate--CoA ligase (GDP-forming) (EC 6.2.1.4). Genes: SUCLG1 (G1NKI2)
  succinate + ATP + CoA = succinyl-CoA + ADP + phosphate [RHEA:17661]
  GTP + succinate + CoA = succinyl-CoA + GDP + phosphate [RHEA:22120]
Step 1 of 1: succinate--CoA ligase (GDP-forming) (EC 6.2.1.4). Genes: SUCLG2 (G1NAP8)
  GTP + succinate + CoA = succinyl-CoA + GDP + phosphate [RHEA:22120]

Sub-pathway: fumarate from succinate (eukaryal route)
Step 1 of 1: succinate dehydrogenase (EC 1.3.5.1). Genes: SDHB (A0A803Y6U9), SDHA (A0A803YHT5)
  a quinone + succinate = fumarate + a quinol [RHEA:40523]
Step 1 of 1: succinate dehydrogenase (EC 1.3.5.1). Genes: SDHA (G1N554)
  a quinone + succinate = fumarate + a quinol [RHEA:40523]
  (R)-malate + a quinone = enol-oxaloacetate + a quinol [RHEA:79827]
  (S)-malate + a quinone = enol-oxaloacetate + a quinol [RHEA:79831]
  a ubiquinone + succinate = a ubiquinol + fumarate [RHEA:13713]
Step 1 of 1: succinate dehydrogenase (EC 1.3.5.1). Genes: SDHA (G3UT57)
  a quinone + succinate = fumarate + a quinol [RHEA:40523]
  (S)-malate + a quinone = enol-oxaloacetate + a quinol [RHEA:79831]
  (R)-malate + a quinone = enol-oxaloacetate + a quinol [RHEA:79827]
  a ubiquinone + succinate = a ubiquinol + fumarate [RHEA:13713]
Step 1 of 1: succinate dehydrogenase (EC 1.3.5.1). Genes: SDHA (A0A803XVW9)
  (S)-malate + a quinone = enol-oxaloacetate + a quinol [RHEA:79831]
  (R)-malate + a quinone = enol-oxaloacetate + a quinol [RHEA:79827]
  a ubiquinone + succinate = a ubiquinol + fumarate [RHEA:13713]

Sub-pathway: (S)-malate from fumarate
Step 1 of 1: fumarate hydratase (EC 4.2.1.2). Genes: FH (G1N523)
  (S)-malate = fumarate + H2O [RHEA:12460]
